A KEGG organism pathway
Organism: Theropithecus gelada (gelada) (Eukaryotes > Animals > Mammals > Primates)
The steps and any description are KEGG's general ones. This genome's genes are matched to them by orthology.

## Interactions and regulation (reference wiring, genes placed by orthology)
Key: -> activation, -| inhibition, => induced expression, =| repressed expression, --- binding, -+- dissociation, ..> indirect effect, -/- lost interaction, ... state change.
Calcitriol --- VDR
VDR => SLC34A3/SLC34A2/SLC34A1; TRPV6; S100G; ATP2B3 group (ATP2B3, ATP2B2, ATP2B4, ATP2B1); SLC8A1/SLC8A2/SLC8A3
Calcium cation --- S100G
S100G -+- Calcium cation
Copper --- 112614625 [MT1_2] group (112614625 [MT1_2], 112614628 [MT1_2], 112614629 [MT1_2], 112614633 [MT1_2])
112614625 [MT1_2] group --- Zinc cation
SLC40A1 --- HEPHL1/HEPH
Copper --- ATOX1

## Genes
HMOX1 (112633215): heme oxygenase 1 [K00510; EC 1.14.14.18]
FTH1 (112605688): ferritin heavy chain isoform X1 [K00522; EC 1.16.3.1]
112625132: ferritin heavy chain isoform X1 [K00522; EC 1.16.3.1]
112635101: ferritin heavy chain-like [K00522; EC 1.16.3.1]
FXYD2 (112605722): sodium/potassium-transporting ATPase subunit gamma (FXYD domain-containing ion transport regulator 2) [K01538]
ATP1A3 (112612104): sodium/potassium-transporting ATPase subunit alpha-3 isoform X1 [K01539; EC 7.2.2.13]
ATP1A2 (112619193): sodium/potassium-transporting ATPase subunit alpha-2 isoform X1 [K01539; EC 7.2.2.13]
ATP1A4 (112619203): sodium/potassium-transporting ATPase subunit alpha-4 [K01539; EC 7.2.2.13]
ATP1A1 (112623023): sodium/potassium-transporting ATPase subunit alpha-1 isoform X1 [K01539; EC 7.2.2.13]
ATP1B1 (112610087): sodium/potassium-transporting ATPase subunit beta-1 isoform X1 [K01540]
ATP1B2 (112610200): sodium/potassium-transporting ATPase subunit beta-2 isoform X1 [K01540]
ATP1B4 (112615984): protein ATP1B4 isoform X1 [K01540]
ATP1B3 (112619552): sodium/potassium-transporting ATPase subunit beta-3 [K01540]
TRPV6 (112621348): transient receptor potential cation channel subfamily V member 6 [K04975]
TRPM6 (112607973): transient receptor potential cation channel subfamily M member 6 isoform X1 [K04981; EC 2.7.11.1]
TRPM7 (112627766): transient receptor potential cation channel subfamily M member 7 isoform X1 [K04982; EC 2.7.11.1]
CLCN2 (112618278): chloride channel 2 [K05011]
SLC6A19 (112626640): solute carrier family 6 (neurotransmitter transporter) member 19 [K05334]
SLC8A1 (112604879): sodium/calcium exchanger 1 isoform X1 [K05849]
SLC8A2 (112612765): sodium/calcium exchanger 2 isoform X1 [K05849]
SLC8A3 (112628706): sodium/calcium exchanger 3 isoform X1 [K05849]
ATP2B3 (112615070): plasma membrane calcium-transporting ATPase 3 isoform X1 [K05850; EC 7.2.2.10]
ATP2B2 (112619234): plasma membrane calcium-transporting ATPase 2 isoform X1 [K05850; EC 7.2.2.10]
ATP2B4 (112621199): plasma membrane calcium-transporting ATPase 4 isoform X1 [K05850; EC 7.2.2.10]
ATP2B1 (112634345): plasma membrane calcium-transporting ATPase 1 [K05850; EC 7.2.2.10]
ATOX1 (112626148): copper chaperone [K07213]
CYBRD1 (112635989): cytochrome b reductase 1 [K08370; EC 7.2.1.3]
VDR (112635044): vitamin D3 receptor isoform X1 [K08539]
SLC9A3 (112625891): solute carrier family 9 (sodium/hydrogen exchanger), member 3 [K12040]
FTL (112613607): ferritin light chain [K13625]
SLC26A3 (112620825): solute carrier family 26 (chloride anion exchanger), member 3 [K14078]
SLC5A1 (112632999): solute carrier family 5 (sodium/glucose cotransporter), member 1 [K14158]
SLC46A1 (112609046): MFS transporter, PCFT/HCP family, solute carrier family 46 (folate transporter), member 1 [K14613]
SLC34A3 (112607623): solute carrier family 34 (sodium-dependent phosphate cotransporter) [K14683]
SLC34A2 (112624572): solute carrier family 34 (sodium-dependent phosphate cotransporter) [K14683]
SLC34A1 (112626451): solute carrier family 34 (sodium-dependent phosphate cotransporter) [K14683]
SLC40A1 (112636008): solute carrier family 40 (iron-regulated transporter), member 1 [K14685]
SLC31A1 (112608477): solute carrier family 31 (copper transporter), member 1 [K14686]
SLC30A1 (112607842): solute carrier family 30 (zinc transporter), member 1 [K14688]
SLC26A6 (112618616): solute carrier family 26 (sulfate anion transporter), member 6 [K14704]
SLC26A9 (112609725): solute carrier family 26 (sulfate anion transporter), member 9 [K14706]
SLC39A4 (112630571): zinc transporter ZIP4 isoform X1 [K14710]
S100G (112616271): protein S100-G [K14734]
HEPHL1 (112606668): hephaestin-like protein 1 [K14735; EC 1.16.3.1]
HEPH (112616223): hephaestin isoform X1 [K14735; EC 1.16.3.1]
STEAP1 (112620797): metalloreductase STEAP1 [K14737; EC 1.16.1.-]
STEAP2 (112621003): metalloreductase STEAP2 [K14738; EC 1.16.1.-]
112614625: metallothionein-2 [K14739]
112614628: metallothionein-1E isoform X1 [K14739]
112614629: metallothionein-1B-like [K14739]
112614633: metallothionein-2 isoform X1 [K14739]
ATP7B (112610768): copper-transporting ATPase 2 isoform X1 [K17686; EC 7.2.2.8]
ATP7A (112616510): copper-transporting ATPase 1 isoform X1 [K17686; EC 7.2.2.8]
SLC11A2 (112634121): natural resistance-associated macrophage protein 2 [K21398]
HMOX2 (112613931): heme oxygenase 2 [K21418; EC 1.14.14.18]

This pathway is Mineral absorption - Theropithecus gelada (gelada).
KEGG pathway tge04978
Class: Organismal Systems > Digestive system

Minerals are one of the five fundamental groups of nutrients needed to sustain life. Of the minerals, calcium plays innumerable roles in our bodies, serving as a main component of bone as well as an intracellular messenger in muscle contraction/relaxation, neural networks, the immune system, and endocrine/exocrine cells. Iron, copper, and other metals are required for redox reactions (as cofactors) and for oxygen transport and binding (in hemoglobin and myoglobin). Many enzymes require specific metal atoms to complete their catalytic functions. Animal tissues need moderate quantities of some elements (Ca, P, K, Na, Mg, S, and Cl) and trace amounts of others (Mn, Fe, I, Co, Cr, Cu, Zn, and Se). The minerals are absorbed by either passive or active transport systems through the intestinal mucosa, often using specialized transport proteins, such as ferritin for Fe3+ and vitamin D-induced protein for calcium.
